One subsystem of EMBL GEMs Natribacillus halophilus DSM 21771, a genome-scale metabolic model of Natribacillus halophilus DSM 21771: 4 reactions and 4 genes.
The model file names no subsystems; reactions are grouped by the subsystem or pathway that their identifiers have in BiGG, VMH, KEGG or MetaCyc, so a group may be only a fragment of its pathway.

reaction | equation | compartment | EC | gene rule | PMID
Biotin synthase | Dethiobiotin + 2 Sulfur => Biotin + H+ + Hydrogen sulfide | cytosol | 2.8.1.6 | WP_090395540.1 | -
Uroporphyrinogen methyltransferase | 2 S-Adenosyl-L-methionine + Uroporphyrinogen III => 2 S-Adenosyl-L-homocysteine + 2 H+ + Dihydrosirohydrochlorin | cytosol | 2.1.1.107 | WP_090397103.1 | -
Sirohydrochlorin dehydrogenase  NAD | NAD+ + Dihydrosirohydrochlorin => H+ + NADH + Sirohydrochlorin | cytosol | 1.3.1.76 | WP_090397649.1 | -
Sirohydrochlorin ferrochetalase | Fe2+ + Sirohydrochlorin => 2 H+ + Siroheme | cytosol | 4.99.1.4 | WP_090397896.1 | -

Genes: WP_090395540.1, WP_090397649.1, WP_090397896.1, WP_090397103.1

Subsystem: Coenzymes and prosthetic groups